One subsystem of Gut microbiome atlas model msp_1869, a genome-scale metabolic model of unclassified Holdemanella (metagenomic species pangenome msp_1869): 28 reactions.
The model file names no subsystems; reactions are grouped by the subsystem or pathway that their identifiers have in BiGG, VMH, KEGG or MetaCyc, so a group may be only a fragment of its pathway.

- H2O + CMP ⇌ ribose-5-phosphate + Cytosine in the cytosol. Cytidine-5'-monophosphate phosphoribo(deoxyribo)hydrolase (EC 3.2.2.10), no gene assigned.
- ATP + Cytidine → ADP + CMP in the cytosol. ATP:cytidine 5'-phosphotransferase (EC 2.7.1.48), no gene assigned.
- GTP + Cytidine → GDP + CMP in the cytosol. GTP:cytidine 5'-phosphotransferase (EC 2.7.1.48), no gene assigned.
- H2O + 2 ATP + L-Glutamine + H2CO3 → 2 ADP + Phosphate + L-Glutamate + H+ + Carbamoylphosphate in the cytosol. Carbon-dioxide:L-glutamine amido-ligase (ADP-forming, (EC 6.3.5.5), no gene assigned.
- ITP + Cytidine → CMP + IDP in the cytosol. ITP:cytidine 5'-phosphotransferase (EC 2.7.1.48), no gene assigned.
- ATP + Uridine → ADP + UMP in the cytosol. ATP:uridine 5'-phosphotransferase (EC 2.7.1.48), no gene assigned.
- ATP + UMP ⇌ ADP + UDP in the cytosol. ATP:nucleoside-phosphate phosphotransferase (EC 2.7.4.4, 2.7.4.14, 2.7.4.22, 2.7.4.-), no gene assigned.
- H+ + Orotidylic acid ⇌ CO2 + UMP in the cytosol. Orotidine-5'-phosphate carboxy-lyase (EC 4.1.1.23), no gene assigned.
- GTP + Uridine → GDP + UMP in the cytosol. GTP:uridine 5'-phosphotransferase (EC 2.7.1.48), no gene assigned.
- ITP + Uridine → IDP + UMP in the cytosol. ITP:uridine 5'-phosphotransferase (EC 2.7.1.48), no gene assigned.
- Phosphate + H+ + Uridine ⇌ Uracil + Ribose 1-phosphate in the cytosol. Uridine:orthophosphate ribosyltransferase (EC 2.4.2.2, 2.4.2.3), no gene assigned.
- Uracil + PRPP → PPi + UMP in the cytosol. UMP:pyrophosphate phosphoribosyltransferase (EC 2.4.2.9), no gene assigned.
- Phosphate + H+ + Deoxyuridine ⇌ Uracil + deoxyribose-1-phosphate in the cytosol. deoxyuridine:orthophosphate 2-deoxy-D-ribosyltransferase (EC 2.4.2.1, 2.4.2.4, 2.4.2.23, 2.4.2.2), no gene assigned.
- dGTP + Uridine → UMP + dGDP in the cytosol. dGTP:uridine 5'-phosphotransferase (EC 2.7.1.48), no gene assigned.
- H2O + S-Dihydroorotate ⇌ H+ + N-Carbamoyl-L-aspartate in the cytosol. (S)-Dihydroorotate amidohydrolase (EC 3.5.2.3), no gene assigned.
- dGTP + Cytidine → CMP + dGDP in the cytosol. dGTP:cytidine 5'-phosphotransferase (EC 2.7.1.48), no gene assigned.
- ATP + dTMP ⇌ ADP + dTDP in the cytosol. ATP:dTMP phosphotransferase (EC 2.7.4.12, 2.7.4.9), no gene assigned.
- ATP + Deoxyuridine → ADP + dUMP in the cytosol. ATP:deoxyuridine 5'-phosphotransferase (EC 2.7.1.21), no gene assigned.
- ATP + dUMP ⇌ ADP + dUDP in the cytosol. ATP:dTMP phosphotransferase (EC 2.7.4.4, 2.7.4.9), no gene assigned.
- NADP + trdrd → NADPH + H+ + trdox in the cytosol. TRDR (EC 1.6.4.5, 1.8.1.9), no gene assigned.
- UTP + Cytidine → UDP + CMP in the cytosol. UTP:cytidine 5'-phosphotransferase (EC 2.7.1.48), no gene assigned.
- H2O + CTP + H+ → NH3 + UTP in the cytosol. CTP aminohydrolase (EC 3.5.4.13), no gene assigned.
- H2O + ATP + L-Glutamine + UTP → ADP + Phosphate + L-Glutamate + CTP + 2 H+ in the cytosol. UTP:ammonia ligase(ADP-forming) (EC 6.3.4.2), no gene assigned.
- UTP + Uridine → UDP + UMP in the cytosol. UTP:uridine 5'-phosphotransferase (EC 2.7.1.48), no gene assigned.
- UTP + trdrd → H2O + dUTP + trdox in the cytosol. Ribonucleotide reductase: UTP (EC 1.17.4.2), no gene assigned.
- H2O + dUTP → PPi + dUMP in the cytosol. dUTP nucleotidohydrolase (EC 3.6.1.19, 3.6.1.23), no gene assigned.
- Uridine + dUTP → UMP + dUDP in the cytosol. dUTP:uridine 5'-phosphotransferase (EC 2.7.1.48), no gene assigned.
- dUTP + Cytidine → CMP + dUDP in the cytosol. dUTP:cytidine 5'-phosphotransferase (EC 2.7.1.48), no gene assigned.

Subsystem: Pyrimidine metabolism